A KEGG organism pathway
Organism: Vagococcus penaei (Prokaryotes > Bacteria > Bacilli > Vagococcus)
The steps and any description are KEGG's general ones. This genome's genes are matched to them by orthology.

## Genes
BW732_02550: 30S ribosomal protein S2 [K02967]
BW732_06115: 30S ribosomal protein S3 [K02982]
BW732_07730: 30S ribosomal protein S4 [K02986]
BW732_06060: 30S ribosomal protein S5 [K02988]
BW732_06490: 30S ribosomal protein S6 [K02990]
BW732_06165: 30S ribosomal protein S7 [K02992]
BW732_06075: 30S ribosomal protein S8 [K02994]
BW732_05980: 30S ribosomal protein S9 [K02996]
BW732_06150: 30S ribosomal protein S10 [K02946]
BW732_06020: 30S ribosomal protein S11 [K02948]
BW732_06170: 30S ribosomal protein S12 [K02950]
BW732_06025: 30S ribosomal protein S13 [K02952]
rpsN (BW732_06080): 30S ribosomal protein S14 [K02954]
BW732_10605: 30S ribosomal protein S14 [K02954]
BW732_07745: 30S ribosomal protein S15 [K02956]
BW732_01455: 30S ribosomal protein S16 [K02959]
BW732_06100: 30S ribosomal protein S17 [K02961]
BW732_06500: 30S ribosomal protein S18 [K02963]
BW732_06125: 30S ribosomal protein S19 [K02965]
BW732_02600: 30S ribosomal protein S20 [K02968]
BW732_01015: 30S ribosomal protein S21 [K02970]
BW732_02145: 50S ribosomal protein L1 [K02863]
BW732_06130: 50S ribosomal protein L2 [K02886]
BW732_06145: 50S ribosomal protein L3 [K02906]
BW732_06140: 50S ribosomal protein L4 [K02926]
BW732_06085: 50S ribosomal protein L5 [K02931]
BW732_06070: 50S ribosomal protein L6 [K02933]
BW732_02135: 50S ribosomal protein L7/L12 [K02935]
BW732_06505: 50S ribosomal protein L9 [K02939]
BW732_02140: 50S ribosomal protein L10 [K02864]
BW732_02150: 50S ribosomal protein L11 [K02867]
BW732_05985: 50S ribosomal protein L13 [K02871]
BW732_06095: 50S ribosomal protein L14 [K02874]
BW732_06050: 50S ribosomal protein L15 [K02876]
BW732_06110: 50S ribosomal protein L16 [K02878]
BW732_06010: 50S ribosomal protein L17 [K02879]
BW732_06065: 50S ribosomal protein L18 [K02881]
BW732_01435: 50S ribosomal protein L19 [K02884]
BW732_04115: 50S ribosomal protein L20 [K02887]
BW732_09290: 50S ribosomal protein L21 [K02888]
BW732_06120: 50S ribosomal protein L22 [K02890]
BW732_06135: 50S ribosomal protein L23 [K02892]
BW732_06090: 50S ribosomal protein L24 [K02895]
BW732_03760: 50S ribosomal protein L25/general stress protein Ctc [K02897]
BW732_09300: 50S ribosomal protein L27 [K02899]
BW732_07445: 50S ribosomal protein L28 [K02902]
BW732_06105: 50S ribosomal protein L29 [K02904]
BW732_06055: 50S ribosomal protein L30 [K02907]
BW732_09045: 50S ribosomal protein L31 [K02909]
BW732_00685: 50S ribosomal protein L32 [K02911]
BW732_02385: 50S ribosomal protein L33 [K02913]
BW732_08050: 50S ribosomal protein L33 [K02913]
BW732_06425: 50S ribosomal protein L34 [K02914]
BW732_04120: 50S ribosomal protein L35 [K02916]
BW732_06030: 50S ribosomal protein L36 [K02919]
BW732_04020: 16S ribosomal RNA [K01977]
BW732_06880: 16S ribosomal RNA [K01977]
BW732_04080: 16S ribosomal RNA [K01977]
BW732_09715: 16S ribosomal RNA [K01977]
BW732_06325: 16S ribosomal RNA [K01977]
BW732_04010: 23S ribosomal RNA [K01980]
BW732_04070: 23S ribosomal RNA [K01980]
BW732_09725: 23S ribosomal RNA [K01980]
rrf (BW732_06890): 5S ribosomal RNA [K01985]
rrf (BW732_06315): 5S ribosomal RNA [K01985]
rrf (BW732_09730): 5S ribosomal RNA [K01985]
rrf (BW732_04005): 5S ribosomal RNA [K01985]

Name of this pathway: Ribosome - Vagococcus penaei
KEGG pathway vpi03010
Class: Genetic Information Processing > Translation
